# Hepatitis C - Eptesicus fuscus (big brown bat)
KEGG pathway efus05160
Organism: Eptesicus fuscus (big brown bat) (Eukaryotes > Animals > Mammals > Chiroptera)
Genes are placed on KEGG's reference pathway by orthology. The organism may not use every step.
Class: Human Diseases > Infectious disease: viral

[Interactions and regulation (reference wiring, genes placed by orthology)]
* 2-5A activates OAS1 group (OAS1, OAS3, OAS2, 103293910 [OAS]) and RNASEL.
* RIGI activates MAVS.
* MAVS indirectly activates CHUK/IKBKB/IKBKG.
* MAVS binds TRAF3.
* TRAF3 indirectly activates the complex of TBK1 + IKBKE.
* The complex of TBK1 + IKBKE activates IRF3/IRF7 by phosphorylation.
* IRF3/IRF7 induces expression of IFNB1, IFNG, TNF and CXCL10.
* CHUK/IKBKB/IKBKG phosphorylates NFKBIA.
* NFKB1/RELA dissociates from NFKBIA.
* NFKB1/RELA induces expression of TNF and CXCL10.
* EIF2AK2 activates 103300075 [IFIT1] and EIF2S1.
* EIF2AK2 activates CHUK/IKBKB/IKBKG by phosphorylation.
* 103300075 [IFIT1] inhibits EIF3E/103294059 [EIF3E].
* TLR3 activates TICAM1.
* TICAM1 activates TRAF3 and the complex of TRAF6 + RIPK1.
* IFNB1 activates the complex of IFNAR1 + IFNAR2.
* The complex of IFNAR1 + IFNAR2 binds JAK1/TYK2.
* JAK1/TYK2 activates STAT1/STAT2 by phosphorylation.
* STAT1/STAT2 binds IRF9.
* IRF9 induces expression of OAS1 group, EIF2AK2, 103300075 [IFIT1], IRF7, MX1/MX2 and RSAD2.
* SOCS3 inhibits STAT1/STAT2.
* EGF activates EGFR.
* EGFR binds GRB2.
* GRB2 binds SOS2/SOS1.
* SOS2/SOS1 activates HRAS/KRAS/NRAS.
* HRAS/KRAS/NRAS activates BRAF/RAF1/ARAF.
* BRAF/RAF1/ARAF activates MAP2K1/MAP2K2.
* MAP2K1/MAP2K2 activates MAPK1/MAPK3 by phosphorylation.
* PIK3R3 group (PIK3R3, PIK3R2, PIK3R1, PIK3CA, PIK3CD, PIK3CB) activates Phosphatidylinositol-3,4,5-trisphosphate.
* Phosphatidylinositol-3,4,5-trisphosphate activates AKT2/AKT3/AKT1 by phosphorylation.
* AKT2/AKT3/AKT1 inhibits GSK3B, BAD and CDKN1A by phosphorylation.
* GSK3B inhibits CTNNB1.
* PPP2R1B group (PPP2R1B, PPP2R1A, PPP2R2B, PPP2R2D, PPP2R2C, PPP2R2A, PPP2CB, 103286718 [PPP2C]) indirectly inhibits STAT1/STAT2.
* PIAS1 inhibits STAT1/STAT2.
* YWHAZ group (YWHAZ, YWHAB, YWHAQ, YWHAE, YWHAG, YWHAH, 103299031 [YWHAB_Q_Z]) inhibits BRAF/RAF1/ARAF.
* TNF activates TNFRSF1A.
* TNFRSF1A binds TRADD.
* TRADD activates TRAF2 and FADD.
* TRAF2 indirectly activates CHUK/IKBKB/IKBKG.
* CHUK/IKBKB/IKBKG activates NFKBIA.
* FADD activates CASP8.
* CASP8 activates BID and CASP3.
* BID activates BAX and BAK1.
* BAK1 activates 103291881 [CYC] group (103291881 [CYC], 103292869 [CYC], 103300565 [CYC], 103303075 [CYC], 103305670 [CYC], 129150288 [CYC]).
* 103291881 [CYC] group activates CASP9.
* CASP9 activates CASP3.
* BAX activates 103291881 [CYC] group.
* TP53 induces expression of CDKN1A.
* CDKN1A inhibits CDK2/CDK4/CDK6.
* CDK2/CDK4/CDK6 activates RB1.
* RB1 dissociates from E2F1/E2F2/E2F3.
* PSME3 activates the complex of RXRA + NR1H3.
* The complex of RXRA + NR1H3 induces expression of CCND1, CDK4 and MYC.
* The complex of RXRA + PPARA induces expression of CCND1, CDK4 and MYC.
* FASLG activates FAS.
* FAS activates FADD.
* 103290542 [CFLAR] inhibits CASP8.
* APAF1 binds CASP9.

[Genes]
* PIK3CA (103286747): phosphatidylinositol 4,5-bisphosphate 3-kinase catalytic subunit alpha isoform [K00922; EC 2.7.1.153]
* PIK3CD (103295411): phosphatidylinositol 4,5-bisphosphate 3-kinase catalytic subunit delta isoform isoform X1 [K00922; EC 2.7.1.153]
* PIK3CB (103296140): phosphatidylinositol 4,5-bisphosphate 3-kinase catalytic subunit beta isoform isoform X1 [K00922; EC 2.7.1.153]
* RNASEL (103290117): 2-5A-dependent ribonuclease [K01165]
* APAF1 (103289111): apoptotic protease-activating factor 1 [K02084]
* CDK4 (103292479): cyclin-dependent kinase 4 isoform X2 [K02089; EC 2.7.11.22]
* CDK6 (103292850): cyclin-dependent kinase 6 isoform X1 [K02091; EC 2.7.11.22]
* CTNNB1 (103297942): catenin beta-1 [K02105]
* BAD (103302047): bcl2-associated agonist of cell death [K02158]
* BAX (103297647): apoptosis regulator BAX isoform X1 [K02159]
* CASP3 (103295435): caspase-3 isoform X1 [K02187; EC 3.4.22.56]
* CDK2 (103292405): cyclin-dependent kinase 2 isoform X1 [K02206; EC 2.7.11.22]
* FADD (103291049): FAS-associated death domain protein [K02373]
* NFKB1 (103299786): nuclear factor NF-kappa-B p105 subunit [K02580]
* PIK3R3 (103294784): phosphatidylinositol 3-kinase regulatory subunit gamma [K02649]
* PIK3R2 (103299551): phosphatidylinositol 3-kinase regulatory subunit beta [K02649]
* PIK3R1 (103305161): phosphatidylinositol 3-kinase regulatory subunit alpha isoform X1 [K02649]
* HRAS (103302548): GTPase HRas isoform X1 [K02833]
* RIPK1 (103302882): receptor-interacting serine/threonine-protein kinase 1 isoform X1 [K02861; EC 2.7.11.1]
* GSK3B (103290720): glycogen synthase kinase-3 beta isoform X3 [K03083; EC 2.7.11.26]
* SOS2 (103283761): son of sevenless homolog 2 isoform X1 [K03099]
* SOS1 (103305666): son of sevenless homolog 1 [K03099]
* TNF (103300478): tumor necrosis factor isoform X1 [K03156]
* TNFRSF1A (103289002): tumor necrosis factor receptor superfamily member 1A [K03158]
* TRADD (103284564): tumor necrosis factor receptor type 1-associated DEATH domain protein isoform X2 [K03171]
* TRAF2 (103295968): TNF receptor-associated factor 2 [K03173; EC 2.3.2.27]
* TRAF3 (103301807): TNF receptor-associated factor 3 [K03174]
* TRAF6 (103290874): TNF receptor-associated factor 6 [K03175; EC 2.3.2.27]
* EIF2S1 (103283643): eukaryotic translation initiation factor 2 subunit 1 [K03237]
* EIF3E (103287679): eukaryotic translation initiation factor 3 subunit E isoform X1 [K03250]
* 103294059: LOW QUALITY PROTEIN: eukaryotic translation initiation factor 3 subunit E-like [K03250]
* PPP2R1B (103293769): serine/threonine-protein phosphatase 2A 65 kDa regulatory subunit A beta isoform isoform X1 [K03456]
* PPP2R1A (103304255): serine/threonine-protein phosphatase 2A 65 kDa regulatory subunit A alpha isoform [K03456]
* PPP2R2B (103285340): serine/threonine-protein phosphatase 2A 55 kDa regulatory subunit B beta isoform isoform X1 [K04354]
* PPP2R2D (103288691): serine/threonine-protein phosphatase 2A 55 kDa regulatory subunit B delta isoform isoform X3 [K04354]
* PPP2R2C (103294548): protein phosphatase 2, regulatory subunit B, gamma [K04354]
* PPP2R2A (103295052): serine/threonine-protein phosphatase 2A 55 kDa regulatory subunit B alpha isoform isoform X2 [K04354]
* EGF (114234667): pro-epidermal growth factor isoform X1 [K04357]
* EGFR (103294241): epidermal growth factor receptor [K04361; EC 2.7.10.1]
* GRB2 (103298291): growth factor receptor-bound protein 2 isoform X1 [K04364]
* BRAF (103294085): serine/threonine-protein kinase B-raf isoform X2 [K04365; EC 2.7.11.1]
* RAF1 (103295757): RAF proto-oncogene serine/threonine-protein kinase isoform X1 [K04366; EC 2.7.11.1]
* MAP2K1 (103283794): dual specificity mitogen-activated protein kinase kinase 1 isoform X2 [K04368; EC 2.7.12.2]
* MAP2K2 (103294231): dual specificity mitogen-activated protein kinase kinase 2 [K04369; EC 2.7.12.2]
* MAPK1 (103287001): mitogen-activated protein kinase 1 isoform X1 [K04371; EC 2.7.11.24]
* MAPK3 (103296283): mitogen-activated protein kinase 3 [K04371; EC 2.7.11.24]
* MYC (103292358): myc proto-oncogene protein [K04377]
* 103286718: serine/threonine-protein phosphatase 2A catalytic subunit alpha isoform isoform X1 [K04382; EC 3.1.3.16]
* PPP2CB (103290347): serine/threonine-protein phosphatase 2A catalytic subunit beta isoform isoform X1 [K04382; EC 3.1.3.16]
* FASLG (103289966): tumor necrosis factor ligand superfamily member 6 [K04389]
* FAS (103296397): tumor necrosis factor receptor superfamily member 6 [K04390]
* CASP8 (103290541): caspase-8 [K04398; EC 3.4.22.61]
* CASP9 (103292032): caspase-9 [K04399; EC 3.4.22.62]
* TP53 (103296897): cellular tumor antigen p53 isoform X2 [K04451]
* AKT2 (103284312): RAC-beta serine/threonine-protein kinase isoform X2 [K04456; EC 2.7.11.1]
* AKT3 (103293483): RAC-gamma serine/threonine-protein kinase [K04456; EC 2.7.11.1]
* AKT1 (103301793): RAC-alpha serine/threonine-protein kinase isoform X1 [K04456; EC 2.7.11.1]
* CHUK (103288473): inhibitor of nuclear factor kappa-B kinase subunit alpha isoform X1 [K04467; EC 2.7.11.10]
* CCND1 (103290903): G1/S-specific cyclin-D1 [K04503]
* IFNG (103292513): interferon gamma [K04687]
* STAT3 (103293093): signal transducer and activator of transcription 3 isoform X1 [K04692]
* IRF9 (103301487): interferon regulatory factor 9 [K04693]
* SOCS3 (103298250): suppressor of cytokine signaling 3 [K04696]
* PIAS1 (103283780): E3 SUMO-protein ligase PIAS1 [K04706; EC 2.3.2.-]
* 103290542: CASP8 and FADD-like apoptosis regulator [K04724]
* BID (103303807): BH3-interacting domain death agonist isoform X3 [K04726]
* NFKBIA (103301979): NF-kappa-B inhibitor alpha [K04734]
* RELA (103291087): transcription factor p65 isoform X1 [K04735]
* IFNAR1 (103289928): interferon alpha/beta receptor 1 [K05130]
* IFNAR2 (103289837): interferon alpha/beta receptor 2 [K05131]
* TLR3 (103295446): toll-like receptor 3 [K05401]
* TBK1 (103292497): serine/threonine-protein kinase TBK1 isoform X1 [K05410; EC 2.7.11.10]
* IRF3 (103297623): interferon regulatory factor 3 isoform X1 [K05411]
* IFNB1 (103289195): interferon beta [K05415]
* TICAM1 (103294388): TIR domain-containing adapter molecule 1 [K05842]
* CLDN15 (103286008): claudin [K06087]
* CLDN3 (103286045): claudin [K06087]
* CLDN4 (103286046): claudin [K06087]
* CLDN6 (103286178): claudin [K06087]
* CLDN9 (103286179): claudin [K06087]
* CLDN11 (103286728): claudin [K06087]
* CLDN5 (103286970): claudin [K06087]
* CLDN10 (103288274): claudin [K06087]
* CLDN14 (103289821): claudin [K06087]
* CLDN23 (103290298): claudin [K06087]
* CLDN12 (103293016): claudin [K06087]
* CLDN19 (103294840): claudin [K06087]
* CLDN1 (103295163): claudin [K06087]
* CLDN16 (103295164): claudin [K06087]
* 103295428: claudin [K06087]
* CLDN18 (103296239): claudin [K06087]
* CLDN7 (103296926): claudin [K06087]
* CLDN20 (103297946): claudin [K06087]
* CLDN2 (103299476): claudin [K06087]
* 103299742: claudin [K06087]
* CLDN34 (103299746): claudin [K06087]
* CLDN8 (103303344): claudin [K06087]
* CLDN17 (103303352): claudin [K06087]
* 129147038: claudin [K06087]
* 129148944: claudin [K06087]
* 129148967: claudin [K06087]
* 129148973: claudin [K06087]
* 129148978: claudin [K06087]
* 129149000: claudin [K06087]
* OCLN (103305171): occludin isoform X1 [K06088]
* CD81 (103303270): CD81 antigen [K06508]
* RB1 (103289677): retinoblastoma-associated protein isoform X1 [K06618]
* E2F3 (103290149): transcription factor E2F3 [K06620]
* CDKN1A (103295571): cyclin-dependent kinase inhibitor 1 [K06625]
* YWHAE (103291757): 14-3-3 protein epsilon [K06630]
* PSME3 (103293072): proteasome activator complex subunit 3 isoform X1 [K06698]
* IKBKB (103288179): inhibitor of nuclear factor kappa-B kinase subunit beta [K07209; EC 2.7.11.10]
* IKBKG (103302255): NF-kappa-B essential modulator [K07210]
* IKBKE (103297481): inhibitor of nuclear factor kappa-B kinase subunit epsilon [K07211; EC 2.7.11.10]
* PPARA (103298643): peroxisome proliferator-activated receptor alpha [K07294]
* KRAS (103285154): GTPase KRas isoform X1 [K07827]
* NRAS (103291212): GTPase NRas [K07828]
* RXRA (103295987): retinoic acid receptor RXR-alpha isoform X1 [K08524]
* NR1H3 (103290835): liver X receptor alpha [K08536]
* 103291881: cytochrome c [K08738]
* 103292869: cytochrome c [K08738]
* 103300565: cytochrome c [K08738]
* 103303075: cytochrome c [K08738]
* 103305670: cytochrome c [K08738]
* 129150288: cytochrome c [K08738]
* ARAF (103296401): serine/threonine-protein kinase A-Raf [K08845; EC 2.7.11.1]
* E2F2 (103292075): transcription factor E2F2 [K09389]
* IRF7 (103302547): interferon regulatory factor 7 [K09447]
* JAK1 (103284092): tyrosine-protein kinase JAK1 [K11217; EC 2.7.10.2]
* TYK2 (103301133): non-receptor tyrosine-protein kinase TYK2 isoform X1 [K11219; EC 2.7.10.2]
* STAT1 (103290572): signal transducer and activator of transcription 1-alpha/beta isoform X1 [K11220]
* STAT2 (103292429): signal transducer and activator of transcription 2 [K11221]
* LDLR (103301164): LOW QUALITY PROTEIN: low-density lipoprotein receptor [K12473]
* RIGI (103286489): antiviral innate immune response receptor RIG-I isoform X1 [K12646; EC 5.6.2.6]
* MAVS (103285642): mitochondrial antiviral-signaling protein isoform X1 [K12648]
* CXCL10 (103304839): C-X-C motif chemokine 10 [K12671]
* SCARB1 (103300392): scavenger receptor class B member 1 isoform X1 [K13885]
* BAK1 (103303014): bcl-2 homologous antagonist/killer [K14021]
* OAS1 (103287239): 2'-5'-oligoadenylate synthase 1 isoform X1 [K14216; EC 2.7.7.84]
* OAS3 (103287240): 2'-5'-oligoadenylate synthase 3 [K14216; EC 2.7.7.84]
* 103293910: 2'-5'-oligoadenylate synthase 1-like [K14216; EC 2.7.7.84]
* OAS2 (129148092): 2'-5'-oligoadenylate synthase 2 [K14216; EC 2.7.7.84]
* 103300075: interferon-induced protein with tetratricopeptide repeats 1-like [K14217]
* MX1 (103289804): interferon-induced GTP-binding protein Mx1 isoform X1 [K14754]
* MX2 (103289805): interferon-induced GTP-binding protein Mx2 [K14754]
* RSAD2 (103305606): S-adenosylmethionine-dependent nucleotide dehydratase RSAD2 [K15045]
* EIF2AK2 (103305673): interferon-induced, double-stranded RNA-activated protein kinase [K16195; EC 2.7.11.1]
* YWHAZ (103292308): 14-3-3 protein zeta/delta isoform X1 [K16197]
* 103299031: 14-3-3 protein beta/theta/zeta [K16197]
* YWHAB (103301717): 14-3-3 protein beta/alpha [K16197]
* YWHAQ (103305598): 14-3-3 protein theta isoform X2 [K16197]
* YWHAG (103286022): 14-3-3 protein gamma [K16198]
* YWHAH (103287126): 14-3-3 protein eta [K16198]
* E2F1 (103293372): transcription factor E2F1 [K17454]
